Glycerolipid metabolism in unclassified Oscillibacter (metagenomic species pangenome msp_1282)
Subsystem of Gut microbiome atlas model msp_1282, a genome-scale metabolic model of unclassified Oscillibacter (metagenomic species pangenome msp_1282). It holds 5 reactions.
The model file names no subsystems; reactions are grouped by the subsystem or pathway that their identifiers have in BiGG, VMH, KEGG or MetaCyc, so a group may be only a fragment of its pathway.

1. D-Glyceraldehyde:NAD+ oxidoreductase (rxn01286), EC 1.2.1.3
   H2O + NAD + D-Glyceraldehyde => NADH + 2 H+ + Glycerate  (cytosol)

2. acyl-CoA:sn-glycerol-3-phosphate 1-O-acyltransferase (rxn05901), EC 2.3.1.15
   Glycerol-3-phosphate + Acyl-CoA => CoA + 1-Acyl-sn-glycerol 3-phosphate  (cytosol)

3. 1-acylglycerol-3-phosphate O-acyltransferase (rxn06140), EC 2.3.1.51
   1-Acyl-sn-glycerol 3-phosphate + Acyl-CoA => CoA + 1,2-diacyl-sn-glycerol 3-phosphate  (cytosol)

4. ATP:1,2-diacylglycerol 3-phosphotransferase (rxn06139), EC 2.7.1.107
   ATP + 1,2-Diacyl-sn-glycerol => ADP + 1,2-diacyl-sn-glycerol 3-phosphate  (cytosol)

5. 1,2-Diacyl-sn-glycerol acylhydrolase (rxn06217), EC 3.1.1.3, 3.1.1.79
   H2O + 1,2-Diacyl-sn-glycerol => Carboxylic acid + H+ + Glyceride  (cytosol)